Organism: Lolium perenne
Source: MapMan bin assignment (PLAZA 5.0)

Genes assigned to this bin (3):
- V3.Lp_chr2_0G11746
- V3.Lp_chr4_0G15306
- V3.Lp_chr7_0.1G7888

MapMan bin: Cell cycle organisation > germline development > embryogenesis > E3 ubiquitin protein ligase (RHF)
Identifier: 13.7.4.4
Parent bin: Cell cycle organisation > germline development > embryogenesis
